A KEGG organism pathway
Organism: Thermomonas brevis (Prokaryotes > Bacteria > other Gammaproteobacteria > Thermomonas)
Genes are placed on KEGG's reference pathway by orthology. The organism may not use every step.

## Reactions
Propenoyl-CoA <=> 3-Hydroxypropionyl-CoA. 3-Hydroxypropionyl-CoA <=> Propenoyl-CoA + H2O (R03045, EC 4.2.1.17). Catalysed by 3-hydroxyacyl-CoA dehydrogenase / enoyl-CoA hydratase / 3-hydroxybutyryl-CoA epimerase: H9L17_04315.
3-Oxopropanoate => Acetyl-CoA. 3-Oxopropanoate + CoA + NAD+ <=> Acetyl-CoA + CO2 + NADH + H+ (R00705, EC 1.2.1.18, 1.2.1.27). Catalysed by malonate-semialdehyde dehydrogenase (acetylating) / methylmalonate-semialdehyde dehydrogenase: H9L17_15060.
3-Oxopropanoate => Acetyl-CoA. 3-Oxopropanoate + CoA + NADP+ <=> Acetyl-CoA + CO2 + NADPH + H+ (R00706, EC 1.2.1.18). Catalysed by malonate-semialdehyde dehydrogenase (acetylating) / methylmalonate-semialdehyde dehydrogenase: H9L17_15060.
beta-Alanine <=> 3-Oxopropanoate. beta-Alanine + 2-Oxoglutarate <=> 3-Oxopropanoate + L-Glutamate (R00908, EC 2.6.1.19). Catalysed by 4-aminobutyrate aminotransferase / (S)-3-amino-2-methylpropionate transaminase / 5-aminovalerate transaminase: gabT (H9L17_08075).
beta-Alanine => Pantothenate. ATP + (R)-Pantoate + beta-Alanine <=> AMP + Diphosphate + Pantothenate (R02473, EC 6.3.2.1). Catalysed by pantoate--beta-alanine ligase: H9L17_02760.
L-Aspartate => beta-Alanine. L-Aspartate <=> beta-Alanine + CO2 (R00489, EC 4.1.1.11). Catalysed by aspartate 1-decarboxylase: H9L17_02755.

The pathway described above: beta-Alanine metabolism - Thermomonas brevis
KEGG pathway tbv00410
Class: Metabolism > Metabolism of other amino acids
